Pathway: RNA polymerase - Prevotella bivia
KEGG pathway pbiv03020
Organism: Prevotella bivia (Prokaryotes > Bacteria > Bacteroidota > Prevotella)
The steps and any description are KEGG's general ones. This genome's genes are matched to them by orthology.
Class: Genetic Information Processing > Transcription

[Genes]
rpoB (QP022_01950): DNA-directed RNA polymerase subunit beta [K03043; EC 2.7.7.6]
rpoC (QP022_01945): DNA-directed RNA polymerase subunit beta' [K03046; EC 2.7.7.6]
QP022_01750: DNA-directed RNA polymerase subunit alpha [K03040; EC 2.7.7.6]
